Reactions with no subsystem in Yarrowia lipolytica CLIB122 (part 1 of 9)
Subsystem of eciYali (ecModels, model), a genome-scale metabolic model of Yarrowia lipolytica CLIB122. It holds 1820 reactions and 781 genes.

1. 1,6-beta-glucan synthase (y000006)
   UDP-D-glucose [cytoplasm] → (1-6)-beta-D-glucan [cell envelope] + H+ [cytoplasm] + UDP [cytoplasm]
   Genes: YALI0C14190g
   Note: Reaction included due to orthology and bidirectional BLAST with S. cerevisiae gene, added by getModelFromHomology

2. 4-aminobenzoate synthase (y000067), EC 4.1.3.38
   4-amino-4-deoxychorismate → 4-aminobenzoate + H+ + pyruvate  (cytoplasm)
   Genes: YALI0D16269g
   Note: Reaction included due to orthology with S. cerevisiae gene, added by getModelFromHomology

3. 4-aminobenzoate transport (y001605)
   4-aminobenzoate [cytoplasm] → 4-aminobenzoate [extracellular]
   Note: Modeling reaction required for intercellular transport, gene unknown

4. 4-aminobenzoate transport (reversible) (y001605_REV)
   4-aminobenzoate [extracellular] → 4-aminobenzoate [cytoplasm]
   Note: Modeling reaction required for intercellular transport, gene unknown

5. 4-aminobenzoate transport (y001606)
   4-aminobenzoate [cytoplasm] → 4-aminobenzoate [mitochondrion]
   Note: Modeling reaction required for intercellular transport, gene unknown

6. 4-aminobenzoate transport (reversible) (y001606_REV)
   4-aminobenzoate [mitochondrion] → 4-aminobenzoate [cytoplasm]
   Note: Modeling reaction required for intercellular transport, gene unknown

7. pyruvate transport (y002034)
   H+ [cytoplasm] + pyruvate [cytoplasm] → H+ [mitochondrion] + pyruvate [mitochondrion]
   Genes: YALI0F00264g and YALI0C03223g
   Note: Reaction included due to orthology with S. cerevisiae gene, added by getModelFromHomology

8. pyruvate transport (reversible) (y001254_REV)
   H+ [cytoplasm] + pyruvate [cytoplasm] → H+ [extracellular] + pyruvate [extracellular]
   Genes: YALI0C15488g or YALI0C21406g or YALI0D20108g or YALI0D24607g or YALI0E32901g
   Note: Reaction included due to orthology with S. cerevisiae gene, added by getModelFromHomology

9. pyruvate transport (y001254)
   H+ [extracellular] + pyruvate [extracellular] → H+ [cytoplasm] + pyruvate [cytoplasm]
   Genes: YALI0C15488g or YALI0C21406g or YALI0D20108g or YALI0D24607g or YALI0E32901g
   Note: Reaction included due to orthology with S. cerevisiae gene, added by getModelFromHomology

10. ethyl acetate-hydrolyzing esterase (y000369), EC 3.1.-.-
   ethyl acetate + H2O → acetate + ethanol + H+  (cytoplasm)
   Genes: YALI0B07227g
   Note: Reaction included due to orthology with S. cerevisiae gene, added by getModelFromHomology

11. acetate transport (y001106)
   acetate [cytoplasm] → acetate [extracellular]
   Genes: YALI0C23298g or YALI0C23617g or YALI0E12837g or YALI0E27291g or YALI0F13145g or YALI0F16225g
   Note: Reaction included due to bidirectional BLAST with S. cerevisiae gene, added by getModelFromHomology

12. acetate transport (reversible) (y001106_REV)
   acetate [extracellular] → acetate [cytoplasm]
   Genes: YALI0C23298g or YALI0C23617g or YALI0E12837g or YALI0E27291g or YALI0F13145g or YALI0F16225g
   Note: Reaction included due to bidirectional BLAST with S. cerevisiae gene, added by getModelFromHomology

13. acetate transport (y001635)
   acetate [cytoplasm] → acetate [nucleus]
   Note: Modeling reaction required for intercellular transport, gene unknown

14. acetate transport (reversible) (y001635_REV)
   acetate [nucleus] → acetate [cytoplasm]
   Note: Modeling reaction required for intercellular transport, gene unknown

15. ethanol transport (y001762)
   ethanol [cytoplasm] → ethanol [extracellular]
   Note: Modeling reaction required for intercellular transport, gene unknown

16. ethanol transport (reversible) (y001762_REV)
   ethanol [extracellular] → ethanol [cytoplasm]
   Note: Modeling reaction required for intercellular transport, gene unknown

17. ethanol transport, mitochondrial (y001763)
   ethanol [cytoplasm] → ethanol [mitochondrion]
   Note: Modeling reaction required for intercellular transport, gene unknown

18. ethanol transport, mitochondrial (reversible) (y001763_REV)
   ethanol [mitochondrion] → ethanol [cytoplasm]
   Note: Modeling reaction required for intercellular transport, gene unknown

19. isoamyl acetate-hydrolyzing esterase (y000656), EC 3.1.-.-
   H2O + isoamyl acetate → acetate + H+ + isoamylol  (cytoplasm)
   Genes: YALI0B07227g
   Note: Reaction included due to orthology with S. cerevisiae gene, added by getModelFromHomology

20. isoamyl alcohol transport (y001863)
   isoamylol [cytoplasm] → isoamylol [extracellular]
   Note: Modeling reaction required for intercellular transport, gene unknown

21. isoamyl alcohol transport (reversible) (y001863_REV)
   isoamylol [extracellular] → isoamylol [cytoplasm]
   Note: Modeling reaction required for intercellular transport, gene unknown

22. isoamyl alcohol transport (y001864)
   isoamylol [cytoplasm] → isoamylol [mitochondrion]
   Note: Modeling reaction required for intercellular transport, gene unknown

23. isoamyl alcohol transport (reversible) (y001864_REV)
   isoamylol [mitochondrion] → isoamylol [cytoplasm]
   Note: Modeling reaction required for intercellular transport, gene unknown

24. isobutyl acetate-hydrolyzing esterase (y000657), EC 3.1.-.-
   H2O + isobutyl acetate → acetate + H+ + isobutanol  (cytoplasm)
   Genes: YALI0B07227g
   Note: Reaction included due to orthology with S. cerevisiae gene, added by getModelFromHomology

25. isobutyl alcohol transport (y001868)
   isobutanol [cytoplasm] → isobutanol [extracellular]
   Note: Modeling reaction required for intercellular transport, gene unknown

26. isobutyl alcohol transport (reversible) (y001868_REV)
   isobutanol [extracellular] → isobutanol [cytoplasm]
   Note: Modeling reaction required for intercellular transport, gene unknown

27. isobutyl alcohol transport (y001869)
   isobutanol [cytoplasm] → isobutanol [mitochondrion]
   Note: Modeling reaction required for intercellular transport, gene unknown

28. isobutyl alcohol transport (reversible) (y001869_REV)
   isobutanol [mitochondrion] → isobutanol [cytoplasm]
   Note: Modeling reaction required for intercellular transport, gene unknown

29. taurcholate via ABC system (y001028)
   ATP [cytoplasm] + H2O [cytoplasm] + taurocholic acid [cytoplasm] → ADP [cytoplasm] + H+ [cytoplasm] + phosphate [cytoplasm] + taurocholic acid [vacuole]
   Genes: YALI0E14234g
   Note: Reaction included due to bidirectional BLAST with S. cerevisiae gene, added by getModelFromHomology

30. 4-aminobutyrate transport (y001101)
   gamma-aminobutyrate [extracellular] + H+ [extracellular] → gamma-aminobutyrate [cytoplasm] + H+ [cytoplasm]
   Genes: YALI0A03135g or YALI0A07579g or YALI0A19558g or YALI0B09537g or YALI0D00495g or YALI0D15422g or YALI0D17688g or YALI0E07205g or YALI0F01078g
   Note: Reaction included due to orthology and bidirectional BLAST with S. cerevisiae gene, added by getModelFromHomology

31. 4-aminobutyrate transport (y001608)
   gamma-aminobutyrate [cytoplasm] → gamma-aminobutyrate [mitochondrion]
   Note: Modeling reaction required for intercellular transport, gene unknown

32. 4-aminobutyrate transport (reversible) (y001608_REV)
   gamma-aminobutyrate [mitochondrion] → gamma-aminobutyrate [cytoplasm]
   Note: Modeling reaction required for intercellular transport, gene unknown

33. 5-aminolevulinate transport (y001102)
   5-aminolevulinate [extracellular] + H+ [extracellular] → 5-aminolevulinate [cytoplasm] + H+ [cytoplasm]
   Genes: YALI0A03135g or YALI0A07579g or YALI0A19558g or YALI0D00495g or YALI0D17688g or YALI0E07205g or YALI0F01078g
   Note: Reaction included due to orthology and bidirectional BLAST with S. cerevisiae gene, added by getModelFromHomology

34. 5-aminolevulinate transport (y001622)
   5-aminolevulinate [cytoplasm] → 5-aminolevulinate [mitochondrion]
   Note: Modeling reaction required for intercellular transport, gene unknown

35. 5-aminolevulinate transport (reversible) (y001622_REV)
   5-aminolevulinate [mitochondrion] → 5-aminolevulinate [cytoplasm]
   Note: Modeling reaction required for intercellular transport, gene unknown

36. acetic ester transport (y001107)
   ethyl acetate [cytoplasm] → ethyl acetate [extracellular]
   Note: Modeling reaction required for intercellular transport, gene unknown

37. adenine transport (y001108)
   adenine [extracellular] + H+ [extracellular] → adenine [cytoplasm] + H+ [cytoplasm]
   Genes: YALI0D07392g or YALI0F30569g

38. adenine transport (y001640)
   adenine [cytoplasm] → adenine [mitochondrion]
   Note: Modeling reaction required for intercellular transport, gene unknown

39. adenine transport (reversible) (y001640_REV)
   adenine [mitochondrion] → adenine [cytoplasm]
   Note: Modeling reaction required for intercellular transport, gene unknown

40. adenosine transport (y001109)
   adenosine [extracellular] + H+ [extracellular] → adenosine [cytoplasm] + H+ [cytoplasm]
   Genes: YALI0C23342g
   Note: Reaction included due to orthology with S. cerevisiae gene, added by getModelFromHomology

41. ADP/ATP transporter (y001110)
   ADP [cytoplasm] + ATP [mitochondrion] → ADP [mitochondrion] + ATP [cytoplasm]
   Genes: YALI0A10659g or YALI0D08228g or YALI0F19712g
   Note: Reaction included due to bidirectional BLAST with S. cerevisiae gene, added by getModelFromHomology

42. ADP/ATP transporter (y001111)
   ADP [peroxisome] + ATP [cytoplasm] + H+ [peroxisome] → ADP [cytoplasm] + ATP [peroxisome] + H+ [cytoplasm]
   Genes: YALI0E03058g
   Note: Reaction included due to orthology and bidirectional BLAST with S. cerevisiae gene, added by getModelFromHomology

43. allantoate uniport (y001113)
   allantoate [extracellular] → allantoate [cytoplasm]
   Genes: YALI0C13574g or YALI0C16907g or YALI0D05819g or YALI0D13970g or YALI0F16423g
   Note: Reaction included due to bidirectional BLAST with S. cerevisiae gene, added by getModelFromHomology

44. allantoin uniport (y001114)
   allantoin [extracellular] → allantoin [cytoplasm]
   Genes: YALI0D05621g
   Note: Reaction included due to orthology and bidirectional BLAST with S. cerevisiae gene, added by getModelFromHomology

45. ammonia transport (y001115)
   ammonium [extracellular] → ammonium [cytoplasm]
   Genes: YALI0E27203g or YALI0F12925g or YALI0F16896g
   Note: Reaction included due to orthology and bidirectional BLAST with S. cerevisiae gene, added by getModelFromHomology

46. AMP/ATP transporter (y001116)
   AMP [peroxisome] + ATP [cytoplasm] + H+ [peroxisome] → AMP [cytoplasm] + ATP [peroxisome] + H+ [cytoplasm]
   Genes: YALI0E03058g
   Note: Reaction included due to orthology and bidirectional BLAST with S. cerevisiae gene, added by getModelFromHomology

47. biotin uptake (y001119)
   H+ [extracellular] + biotin [extracellular] → biotin [cytoplasm] + H+ [cytoplasm]
   Genes: YALI0C00627g or YALI0C17281g or YALI0C17303g
   Note: Reaction included due to bidirectional BLAST with S. cerevisiae gene, added by getModelFromHomology

48. choline transport (y001125)
   choline [extracellular] + H+ [extracellular] → choline [cytoplasm] + H+ [cytoplasm]
   Genes: YALI0A18183g
   Note: Reaction included due to orthology and bidirectional BLAST with S. cerevisiae gene, added by getModelFromHomology

49. choline transport (reversible) (y001684_REV)
   choline [cytoplasm] → choline [cell envelope]
   Note: Modeling reaction required for intercellular transport, gene unknown

50. choline transport (y001684)
   choline [cell envelope] → choline [cytoplasm]
   Note: Modeling reaction required for intercellular transport, gene unknown

51. coenzyme A transport (y001129)
   CoA [cytoplasm] → CoA [mitochondrion]
   Genes: YALI0F15433g
   Note: Reaction included due to orthology and bidirectional BLAST with S. cerevisiae gene, added by getModelFromHomology

52. cytidine transport (y001132)
   cytidine [extracellular] + H+ [extracellular] → cytidine [cytoplasm] + H+ [cytoplasm]
   Genes: YALI0C23342g
   Note: Reaction included due to orthology with S. cerevisiae gene, added by getModelFromHomology

53. cytosine transport (y001133)
   cytosine [extracellular] + H+ [extracellular] → cytosine [cytoplasm] + H+ [cytoplasm]
   Genes: YALI0D07392g or YALI0F30569g

54. fadH2 transport (y001151)
   FADH2 [mitochondrion] → FADH2 [cytoplasm]
   Genes: YALI0A16863g
   Note: Reaction included due to orthology with S. cerevisiae gene, added by getModelFromHomology

55. glutathione transport (y001167)
   glutathione [extracellular] → glutathione [cytoplasm]
   Genes: YALI0C22616g
   Note: Reaction curated in iYali4.0

56. reduced glutathione via ABC system (y000964)
   ATP [cytoplasm] + glutathione [cytoplasm] + H2O [cytoplasm] → ADP [cytoplasm] + glutathione [vacuole] + H+ [cytoplasm] + phosphate [cytoplasm]
   Genes: YALI0E25069g or YALI0F12089g

57. glutathione transport (reversible) (y001168_REV)
   glutathione [vacuole] → glutathione [cytoplasm]
   Genes: YALI0E25069g or YALI0F12089g
   Note: Reaction included due to orthology with S. cerevisiae gene, added by getModelFromHomology

58. glutathione transport (y001168)
   glutathione [cytoplasm] → glutathione [vacuole]
   Genes: YALI0E25069g or YALI0F12089g
   Note: Reaction included due to orthology with S. cerevisiae gene, added by getModelFromHomology

59. glycogen vacuolar 'transport' via autophagy (y001174)
   glycogen [cytoplasm] → glycogen [vacuole]
   Note: Modeling reaction required for intercellular transport, gene unknown

60. GTP/GDP translocase (y001175)
   GDP [mitochondrion] + GTP [cytoplasm] + H+ [cytoplasm] → GDP [cytoplasm] + GTP [mitochondrion] + H+ [mitochondrion]
   Genes: YALI0C14498g
   Note: Reaction included due to orthology and bidirectional BLAST with S. cerevisiae gene, added by getModelFromHomology

61. inositol transport (y001177)
   H+ [extracellular] + myo-inositol [extracellular] → H+ [cytoplasm] + myo-inositol [cytoplasm]
   Genes: YALI0F23903g
   Note: Reaction included due to orthology and bidirectional BLAST with S. cerevisiae gene, added by getModelFromHomology

62. myo-inositol transport, cytoplasm-ER membrane (y003546)
   myo-inositol [cytoplasm] → myo-inositol [endoplasmic reticulum membrane]
   Note: Modeling reaction required for intercellular transport, gene unknown

63. myo-inositol transport, cytoplasm-ER membrane (reversible) (y003546_REV)
   myo-inositol [endoplasmic reticulum membrane] → myo-inositol [cytoplasm]
   Note: Modeling reaction required for intercellular transport, gene unknown

64. iron (II) transport (y001179)
   iron [cytoplasm] → iron [mitochondrion]
   Note: Modeling reaction required for intercellular transport, gene unknown

65. isoamyl acetate transport (y001180)
   isoamyl acetate [cytoplasm] → isoamyl acetate [extracellular]
   Note: Modeling reaction required for intercellular transport, gene unknown

66. isobutyl acetate transport (y001181)
   isobutyl acetate [cytoplasm] → isobutyl acetate [extracellular]
   Note: Modeling reaction required for intercellular transport, gene unknown

67. L-aspartate transport (y001189)
   H+ [vacuole] + L-aspartate [vacuole] → H+ [cytoplasm] + L-aspartate [cytoplasm]
   Genes: YALI0D11836g
   Note: Reaction included due to orthology and bidirectional BLAST with S. cerevisiae gene, added by getModelFromHomology

68. aspartate-glutamate transporter (y001659)
   L-aspartate [cytoplasm] + L-glutamate [peroxisome] → L-glutamate [cytoplasm] + L-aspartate [peroxisome]
   Note: Modeling reaction required for intercellular transport, gene unknown

69. aspartate-glutamate transporter (reversible) (y001659_REV)
   L-glutamate [cytoplasm] + L-aspartate [peroxisome] → L-aspartate [cytoplasm] + L-glutamate [peroxisome]
   Note: Modeling reaction required for intercellular transport, gene unknown

70. L-aspartate transport (reversible) (y001190_REV)
   H+ [cytoplasm] + L-aspartate [cytoplasm] → H+ [extracellular] + L-aspartate [extracellular]
   Genes: YALI0B16522g or YALI0B19492g or YALI0B19800g or YALI0C00451g or YALI0C09889g or YALI0C17237g or YALI0D15422g or YALI0E10219g or YALI0E20713g or YALI0F19866g
   Note: Reaction included due to orthology with S. cerevisiae gene, added by getModelFromHomology

71. L-aspartate transport (y001190)
   H+ [extracellular] + L-aspartate [extracellular] → H+ [cytoplasm] + L-aspartate [cytoplasm]
   Genes: YALI0B16522g or YALI0B19492g or YALI0B19800g or YALI0C00451g or YALI0C09889g or YALI0C17237g or YALI0D15422g or YALI0E10219g or YALI0E20713g or YALI0F19866g
   Note: Reaction included due to orthology with S. cerevisiae gene, added by getModelFromHomology

72. aspartate-glutamate transporter (y001118)
   L-aspartate [mitochondrion] + L-glutamate [cytoplasm] → L-aspartate [cytoplasm] + L-glutamate [mitochondrion]
   Genes: YALI0D26147g
   Note: Reaction included due to orthology and bidirectional BLAST with S. cerevisiae gene, added by getModelFromHomology

73. L-glutamate transport (y001194)
   L-glutamate [cytoplasm] → L-glutamate [mitochondrion]
   Genes: YALI0D26147g
   Note: Reaction included due to orthology and bidirectional BLAST with S. cerevisiae gene, added by getModelFromHomology

74. L-glutamate transport (y001890)
   L-glutamate [cytoplasm] → L-glutamate [nucleus]
   Note: Modeling reaction required for intercellular transport, gene unknown

75. L-glutamate transport (reversible) (y001890_REV)
   L-glutamate [nucleus] → L-glutamate [cytoplasm]
   Note: Modeling reaction required for intercellular transport, gene unknown

76. L-glutamate transport (reversible) (y001196_REV)
   H+ [cytoplasm] + L-glutamate [cytoplasm] → H+ [extracellular] + L-glutamate [extracellular]
   Genes: YALI0B16522g or YALI0B19492g or YALI0B19800g or YALI0C00451g or YALI0C09889g or YALI0C17237g or YALI0D15422g or YALI0E10219g or YALI0E20713g or YALI0F19866g
   Note: Reaction included due to orthology with S. cerevisiae gene, added by getModelFromHomology

77. L-glutamate transport (y001196)
   H+ [extracellular] + L-glutamate [extracellular] → H+ [cytoplasm] + L-glutamate [cytoplasm]
   Genes: YALI0B16522g or YALI0B19492g or YALI0B19800g or YALI0C00451g or YALI0C09889g or YALI0C17237g or YALI0D15422g or YALI0E10219g or YALI0E20713g or YALI0F19866g
   Note: Reaction included due to orthology with S. cerevisiae gene, added by getModelFromHomology

78. L-glutamate transport (y001195)
   H+ [vacuole] + L-glutamate [vacuole] → H+ [cytoplasm] + L-glutamate [cytoplasm]
   Genes: YALI0D11836g
   Note: Reaction included due to orthology and bidirectional BLAST with S. cerevisiae gene, added by getModelFromHomology

79. L-lactate transport (y001207)
   (S)-lactate [extracellular] + H+ [extracellular] → (S)-lactate [cytoplasm] + H+ [cytoplasm]
   Genes: YALI0C15488g or YALI0C21406g or YALI0D20108g or YALI0D24607g or YALI0E32901g

80. L-lactate transport (y001206)
   (S)-lactate [cytoplasm] → (S)-lactate [mitochondrion]
   Genes: YALI0C15488g or YALI0C21406g or YALI0D20108g or YALI0D24607g or YALI0E32901g

81. L-lactate transport (reversible) (y001206_REV)
   (S)-lactate [mitochondrion] → (S)-lactate [cytoplasm]
   Genes: YALI0C15488g or YALI0C21406g or YALI0D20108g or YALI0D24607g or YALI0E32901g

82. maltose transport (y001227)
   H+ [extracellular] + maltose [extracellular] → H+ [cytoplasm] + maltose [cytoplasm]
   Genes: YALI0A14212g or YALI0B00396g
   Note: Reaction included due to orthology with S. cerevisiae gene, added by getModelFromHomology

83. NAD transport (y001229)
   NAD [cytoplasm] → NAD [mitochondrion]
   Genes: YALI0E16478g
   Note: Reaction included due to orthology and bidirectional BLAST with S. cerevisiae gene, added by getModelFromHomology

84. NAD transport (y001230)
   dAMP [mitochondrion] + NAD [cytoplasm] → dAMP [cytoplasm] + NAD [mitochondrion]
   Genes: YALI0E16478g
   Note: Reaction included due to orthology and bidirectional BLAST with S. cerevisiae gene, added by getModelFromHomology

85. DNA pseudoreaction
   0.0383 dAMP + 0.0377 dCMP + 0.0377 dGMP + 0.0383 dTMP → DNA  (cytoplasm)

86. deoxyadenylate kinase (No1) (y001729No1)
   ATP + dAMP + 6.7751e-07 prot_Q6C2B0 → ADP + dADP  (cytoplasm)
   Genes: YALI0F09339g

87. dADP transport (y001720)
   dADP [cytoplasm] → dADP [nucleus]
   Note: Modeling reaction required for intercellular transport, gene unknown

88. dADP transport (reversible) (y001720_REV)
   dADP [nucleus] → dADP [cytoplasm]
   Note: Modeling reaction required for intercellular transport, gene unknown

89. deoxyadenylate kinase (reversible) (No1) (y001729_REVNo1)
   ADP + dADP + 6.7751e-07 prot_Q6C2B0 → ATP + dAMP  (cytoplasm)
   Genes: YALI0F09339g

90. NAD transport (y001231)
   AMP [mitochondrion] + NAD [cytoplasm] → AMP [cytoplasm] + NAD [mitochondrion]
   Genes: YALI0E16478g
   Note: Reaction included due to orthology and bidirectional BLAST with S. cerevisiae gene, added by getModelFromHomology

91. NAD transport (y001232)
   dGMP [mitochondrion] + NAD [cytoplasm] → dGMP [cytoplasm] + NAD [mitochondrion]
   Genes: YALI0E16478g
   Note: Reaction included due to orthology and bidirectional BLAST with S. cerevisiae gene, added by getModelFromHomology

92. ornithine transport (y001237)
   H+ [cytoplasm] + ornithine [mitochondrion] → H+ [mitochondrion] + ornithine [cytoplasm]
   Genes: YALI0D06798g or YALI0A20988g
   Note: Identified by MENECO to produce biomass components

93. orntithine transport (reversible) (y001238_REV)
   H+ [cytoplasm] + ornithine [cytoplasm] → H+ [extracellular] + ornithine [extracellular]
   Genes: YALI0B16522g or YALI0B19338g or YALI0B19492g or YALI0B19800g or YALI0C00451g or YALI0C09889g or YALI0C17237g or YALI0E10219g or YALI0F19866g
   Note: Reaction included due to orthology with S. cerevisiae gene, added by getModelFromHomology

94. orntithine transport (y001238)
   H+ [extracellular] + ornithine [extracellular] → H+ [cytoplasm] + ornithine [cytoplasm]
   Genes: YALI0B16522g or YALI0B19338g or YALI0B19492g or YALI0B19800g or YALI0C00451g or YALI0C09889g or YALI0C17237g or YALI0E10219g or YALI0F19866g
   Note: Reaction included due to orthology with S. cerevisiae gene, added by getModelFromHomology

95. phosphate transport (y001244)
   H+ [extracellular] + phosphate [extracellular] → H+ [cytoplasm] + phosphate [cytoplasm]
   Genes: YALI0A15125g or YALI0A21307g or YALI0E23859g or YALI0E31064g
   Note: Reaction included due to orthology and bidirectional BLAST with S. cerevisiae gene, added by getModelFromHomology

96. phosphate transport (y001245)
   H+ [cytoplasm] + phosphate [cytoplasm] → H+ [mitochondrion] + phosphate [mitochondrion]
   Genes: YALI0C05753g or YALI0F14223g
   Note: Reaction included due to orthology with S. cerevisiae gene, added by getModelFromHomology

97. S-adenosyl-L-methionine transport (y001255)
   H+ [extracellular] + S-adenosyl-L-methionine [extracellular] → H+ [cytoplasm] + S-adenosyl-L-methionine [cytoplasm]
   Genes: YALI0B16522g or YALI0B19492g or YALI0B19800g or YALI0C09889g or YALI0C17237g or YALI0E10219g or YALI0F19866g
   Note: Reaction included due to bidirectional BLAST with S. cerevisiae gene, added by getModelFromHomology

98. S-adenosyl-L-methionine transport (y001256)
   S-adenosyl-L-methionine [cytoplasm] → S-adenosyl-L-methionine [mitochondrion]
   Genes: YALI0C19195g
   Note: Reaction included due to orthology and bidirectional BLAST with S. cerevisiae gene, added by getModelFromHomology

99. S-adenosyl-L-methionine transport (reversible) (y001256_REV)
   S-adenosyl-L-methionine [mitochondrion] → S-adenosyl-L-methionine [cytoplasm]
   Genes: YALI0C19195g
   Note: Reaction included due to orthology and bidirectional BLAST with S. cerevisiae gene, added by getModelFromHomology

100. S-adenosyl-L-methionine transport, cytoplasm-ER membrane (y003547)
   S-adenosyl-L-methionine [cytoplasm] → S-adenosyl-L-methionine [endoplasmic reticulum membrane]
   Note: Modeling reaction required for intercellular transport, gene unknown

101. S-adenosyl-L-methionine transport, cytoplasm-ER membrane (reversible) (y003547_REV)
   S-adenosyl-L-methionine [endoplasmic reticulum membrane] → S-adenosyl-L-methionine [cytoplasm]
   Note: Modeling reaction required for intercellular transport, gene unknown

102. diphthine synthase (No1) (y000359No1)
   2-(3-amino-3-carboxypropyl)-L-histidine + S-adenosyl-L-methionine + 3.9683e-05 prot_Q6C1E0 → 2-[3-carboxy-3-(methylammonio)propyl]-L-histidine + H+ + S-adenosyl-L-homocysteine  (cytoplasm)
   Genes: YALI0F17138g

103. S-adenosyl-L-homocysteine transport (y002042)
   S-adenosyl-L-homocysteine [cytoplasm] → S-adenosyl-L-homocysteine [mitochondrion]
   Note: Modeling reaction required for intercellular transport, gene unknown

104. S-adenosyl-L-homocysteine transport (reversible) (y002042_REV)
   S-adenosyl-L-homocysteine [mitochondrion] → S-adenosyl-L-homocysteine [cytoplasm]
   Note: Modeling reaction required for intercellular transport, gene unknown

105. S-adenosyl-L-homocysteine transport, cytoplasm-ER membrane (y003548)
   S-adenosyl-L-homocysteine [cytoplasm] → S-adenosyl-L-homocysteine [endoplasmic reticulum membrane]
   Note: Modeling reaction required for intercellular transport, gene unknown

106. S-adenosyl-L-homocysteine transport, cytoplasm-ER membrane (reversible) (y003548_REV)
   S-adenosyl-L-homocysteine [endoplasmic reticulum membrane] → S-adenosyl-L-homocysteine [cytoplasm]
   Note: Modeling reaction required for intercellular transport, gene unknown

107. hnRNP arginine N-methyltransferase (No1) (y000541No1)
   L-histidine + S-adenosyl-L-methionine + 0.007716 prot_Q6C5G4 → H+ + N(pros)-methyl-L-histidine + S-adenosyl-L-homocysteine  (cytoplasm)
   Genes: YALI0E18282g

108. nicotinamide N-methyltransferase (No1) (y000782No1)
   nicotinamide + S-adenosyl-L-methionine + 3.9683e-05 prot_Q6CHE9 → 1-methylnicotinamide + S-adenosyl-L-homocysteine  (cytoplasm)
   Genes: YALI0A09636g

109. S-methylmethionine permease (y001257)
   H+ [extracellular] + S-methyl-L-methionine [extracellular] → H+ [cytoplasm] + S-methyl-L-methionine [cytoplasm]
   Genes: YALI0B16522g or YALI0B19800g or YALI0C09889g
   Note: Reaction included due to bidirectional BLAST with S. cerevisiae gene, added by getModelFromHomology

110. sodium proton antiporter (y001258)
   H+ [extracellular] + sodium [cytoplasm] → H+ [cytoplasm] + sodium [extracellular]
   Genes: YALI0C00759g or YALI0E02156g
   Note: Reaction included due to orthology with S. cerevisiae gene, added by getModelFromHomology

111. sulfate uniport (y001266)
   sulphate [extracellular] → sulphate [cytoplasm]
   Genes: YALI0B17930g
   Note: Reaction included due to orthology and bidirectional BLAST with S. cerevisiae gene, added by getModelFromHomology

112. thiamine diphosphate transport (y001269)
   TDP [cytoplasm] → TDP [mitochondrion]
   Genes: YALI0F20262g
   Note: Reaction included due to orthology with S. cerevisiae gene, added by getModelFromHomology

113. thiamine transport (y001270)
   H+ [extracellular] + thiamine [extracellular] → H+ [cytoplasm] + thiamine [cytoplasm]
   Genes: YALI0D19756g
   Note: Reaction curated in iYali4.0

114. UDPgalactose transport (y001271)
   UDP-D-galactose [cytoplasm] → UDP-D-galactose [Golgi]
   Genes: YALI0E22957g
   Note: Reaction included due to orthology with S. cerevisiae gene, added by getModelFromHomology

115. uracil transport (y001272)
   H+ [extracellular] + uracil [extracellular] → H+ [cytoplasm] + uracil [cytoplasm]
   Genes: YALI0D05621g
   Note: Reaction included due to orthology and bidirectional BLAST with S. cerevisiae gene, added by getModelFromHomology

116. yUMP synthetase (No1) (y001095No1)
   ribose-5-phosphate + uracil + 7.6947e-07 prot_Q6CC39 → H2O + pseudouridine 5'-phosphate  (cytoplasm)
   Genes: YALI0C12749g

117. yUMP synthetase (reversible) (No1) (y001095_REVNo1)
   H2O + pseudouridine 5'-phosphate + 7.6947e-07 prot_Q6CC39 → ribose-5-phosphate + uracil  (cytoplasm)
   Genes: YALI0C12749g

118. uridine transport (y001274)
   H+ [extracellular] + uridine [extracellular] → H+ [cytoplasm] + uridine [cytoplasm]
   Genes: YALI0D05621g
   Note: Reaction included due to orthology and bidirectional BLAST with S. cerevisiae gene, added by getModelFromHomology

119. UTP transport (y001275)
   FMN [mitochondrion] + H+ [cytoplasm] + UMP [mitochondrion] + UTP [cytoplasm] → FMN [cytoplasm] + H+ [mitochondrion] + UMP [cytoplasm] + UTP [mitochondrion]
   Genes: YALI0F05500g
   Note: Reaction included due to orthology and bidirectional BLAST with S. cerevisiae gene, added by getModelFromHomology

120. UMP transport (y002089)
   UMP [cytoplasm] → UMP [nucleus]
   Note: Modeling reaction required for intercellular transport, gene unknown

121. UMP transport (reversible) (y002089_REV)
   UMP [nucleus] → UMP [cytoplasm]
   Note: Modeling reaction required for intercellular transport, gene unknown

122. RNA pseudoreaction
   0.0757 AMP + 0.0578 CMP + 0.093 GMP + 0.0623 UMP → RNA  (cytoplasm)

123. UTP/UMP antiport (y001276)
   2 H+ [cytoplasm] + UMP [mitochondrion] + UTP [cytoplasm] → 2 H+ [mitochondrion] + UMP [cytoplasm] + UTP [mitochondrion]
   Genes: YALI0F05500g
   Note: Reaction included due to orthology and bidirectional BLAST with S. cerevisiae gene, added by getModelFromHomology

124. water diffusion (y001277)
   H2O [extracellular] → H2O [cytoplasm]
   Genes: YALI0F01210g
   Note: Reaction included due to bidirectional BLAST with S. cerevisiae gene, added by getModelFromHomology

125. acetylcarnitine transport (y001638)
   O-acetylcarnitine [peroxisome] → O-acetylcarnitine [cytoplasm]
   Note: Modeling reaction required for intercellular transport, gene unknown

126. carnithine-acetylcarnithine carrier (y001120)
   (R)-carnitine [mitochondrion] + O-acetylcarnitine [cytoplasm] → (R)-carnitine [cytoplasm] + O-acetylcarnitine [mitochondrion]
   Genes: YALI0C02431g
   Note: Reaction included due to orthology and bidirectional BLAST with S. cerevisiae gene, added by getModelFromHomology

127. carnitine transport (y001673)
   (R)-carnitine [cytoplasm] → (R)-carnitine [peroxisome]
   Note: Modeling reaction required for intercellular transport, gene unknown

128. carnitine-acetylcarnitine carrier (y001674)
   (R)-carnitine [cytoplasm] + O-acetylcarnitine [peroxisome] → (R)-carnitine [peroxisome] + O-acetylcarnitine [cytoplasm]
   Note: Modeling reaction required for intercellular transport, gene unknown

129. O-acetylcarnintine transport into mitochondria (y001976)
   O-acetylcarnitine [cytoplasm] → O-acetylcarnitine [mitochondrion]
   Note: Modeling reaction required for intercellular transport, gene unknown

130. L-carnitine transport (reversible) (y001191_REV)
   (R)-carnitine [cytoplasm] → (R)-carnitine [extracellular]
   Genes: YALI0C07678g
   Note: Reaction included due to orthology and bidirectional BLAST with S. cerevisiae gene, added by getModelFromHomology

131. L-carnitine transport (y001191)
   (R)-carnitine [extracellular] → (R)-carnitine [cytoplasm]
   Genes: YALI0C07678g
   Note: Reaction included due to orthology and bidirectional BLAST with S. cerevisiae gene, added by getModelFromHomology

132. ADP transport (y001644)
   ADP [cytoplasm] → ADP [nucleus]
   Note: Modeling reaction required for intercellular transport, gene unknown

133. ADP transport (y001645)
   ADP [cytoplasm] → ADP [endoplasmic reticulum]
   Note: Modeling reaction required for intercellular transport, gene unknown

134. AMP transport (y001656)
   AMP [nucleus] → AMP [cytoplasm]
   Note: Modeling reaction required for intercellular transport, gene unknown

135. ATP diffusion (y001660)
   ATP [cytoplasm] → ATP [nucleus]
   Note: Modeling reaction required for intercellular transport, gene unknown

136. ATP transport (y001661)
   ATP [cytoplasm] → ATP [endoplasmic reticulum]
   Note: Modeling reaction required for intercellular transport, gene unknown

137. bicarbonate formation (y001664)
   CO2 + H2O → H+ + bicarbonate  (mitochondrion)
   Note: Manual curation

138. bicarbonate formation (reversible) (y001664_REV)
   H+ + bicarbonate → CO2 + H2O  (mitochondrion)
   Note: Manual curation

139. bicarbonate formation (y001665)
   H2O + CO2 → H+ + bicarbonate  (nucleus)
   Note: Manual curation

140. bicarbonate formation (reversible) (y001665_REV)
   H+ + bicarbonate → H2O + CO2  (nucleus)
   Note: Manual curation

141. bicarbonate transport (reversible) (y001669_REV)
   bicarbonate [nucleus] → bicarbonate [cytoplasm]
   Note: Modeling reaction required for intercellular transport, gene unknown

142. bicarbonate transport (y001669)
   bicarbonate [cytoplasm] → bicarbonate [nucleus]
   Note: Modeling reaction required for intercellular transport, gene unknown

143. bicarbonate formation (reversible) (y001667_REV)
   bicarbonate + H+ → CO2 + H2O  (cytoplasm)
   Note: Manual curation

144. bicarbonate formation (y001667)
   CO2 + H2O → bicarbonate + H+  (cytoplasm)
   Note: Manual curation

145. bicarbonate formation (y001668)
   H2O + CO2 → H+ + bicarbonate  (extracellular)
   Note: Manual curation

146. bicarbonate formation (reversible) (y001668_REV)
   H+ + bicarbonate → H2O + CO2  (extracellular)
   Note: Manual curation

147. CO2 transport (y001691)
   CO2 [cytoplasm] → CO2 [endoplasmic reticulum]
   Note: Modeling reaction required for intercellular transport, gene unknown

148. CO2 transport (y001694)
   CO2 [nucleus] → CO2 [cytoplasm]
   Note: Modeling reaction required for intercellular transport, gene unknown

149. CO2 transport (y001695)
   CO2 [cytoplasm] → CO2 [peroxisome]
   Note: Modeling reaction required for intercellular transport, gene unknown

150. CO2 transport (y001696)
   CO2 [cytoplasm] → CO2 [mitochondrion]
   Note: Modeling reaction required for intercellular transport, gene unknown

151. CO2 transport (y001697)
   CO2 [cytoplasm] → CO2 [extracellular]
   Note: Modeling reaction required for intercellular transport, gene unknown

152. coenzyme A transport (y001698)
   CoA [cytoplasm] → CoA [endoplasmic reticulum]
   Note: Modeling reaction required for intercellular transport, gene unknown

153. coenzyme A transport (y001699)
   CoA [cytoplasm] → CoA [nucleus]
   Note: Modeling reaction required for intercellular transport, gene unknown

154. coenzyme A transport (y001700)
   CoA [peroxisome] → CoA [cytoplasm]
   Note: Modeling reaction required for intercellular transport, gene unknown

155. deoxycytidine transport (y001731)
   deoxycytidine [extracellular] → deoxycytidine [cytoplasm]
   Note: Modeling reaction required for intercellular transport, gene unknown

156. deoxyuridine transport (y001735)
   2'-deoxyuridine [extracellular] → 2'-deoxyuridine [cytoplasm]
   Note: Modeling reaction required for intercellular transport, gene unknown

157. diphosphate transport (y001747)
   diphosphate [cytoplasm] → diphosphate [peroxisome]
   Note: Modeling reaction required for intercellular transport, gene unknown

158. formate transport (y001794)
   formate [mitochondrion] → formate [cytoplasm]
   Note: Modeling reaction required for intercellular transport, gene unknown

159. formate transport (reversible) (y001795_REV)
   formate [cytoplasm] → formate [extracellular]
   Note: Modeling reaction required for intercellular transport, gene unknown